Gluconeogenesis in Hassallia byssoidea VB512170

Class: Carbohydrate biosynthesis. Proteins placed by automatic annotation (unreviewed entries).

Member: pyruvate, water dikinase (EC 2.7.9.2). Genes: ppsA (PI95_014605, A0A846H815), PI95_014310 (A0A846HAT6)
  pyruvate + ATP + H2O = phosphoenolpyruvate + AMP + phosphate + 2 H(+) [RHEA:11364]
Member: glucose-6-phosphate isomerase (EC 5.3.1.9). Genes: pgi (PI95_028760, A0A846HFX8)
  alpha-D-glucose 6-phosphate = beta-D-fructose 6-phosphate [RHEA:11816]
Member: triose-phosphate isomerase (EC 5.3.1.1). Genes: tpiA (PI95_005270, A0A846H5Y1)
  D-glyceraldehyde 3-phosphate = dihydroxyacetone phosphate [RHEA:18585]
